EMBL GEMs Erwinia gerundensis: Glycerophospholipid metabolism (part 2 of 2)
Organism: Erwinia gerundensis
220 reactions and 26 genes.
The model file names no subsystems; reactions are grouped by the subsystem or pathway that their identifiers have in BiGG, VMH, KEGG or MetaCyc, so a group may be only a fragment of its pathway.

reaction | equation | compartment | EC | gene rule | PMID
LPLIPAL2A161: Lysophospholipase L2 (2-acylglycerophosphotidate, n-C16:1) | 2-hexadec-9-enoyl-sn-glycerol 3-phosphate + H2O → Glycerol 3-phosphate + 2 H+ + Hexadecenoate (n-C16:1) | cytosol | - | pldB [WP_067434562_1] | -
LPLIPAL2A180: Lysophospholipase L2 (2-acylglycerophosphotidate, n-C18:0) | 2-octadecanoyl-sn-glycerol 3-phosphate + H2O → Glycerol 3-phosphate + 2 H+ + Octadecanoate (n-C18:0) | cytosol | 3.1.1.5 | pldB [WP_067434562_1] | -
LPLIPAL2A181: Lysophospholipase L2 (2-acylglycerophosphotidate, n-C18:1) | 2-octadec-11-enoyl-sn-glycerol 3-phosphate + H2O → Glycerol 3-phosphate + 2 H+ + Octadecenoate (n-C18:1) | cytosol | - | pldB [WP_067434562_1] | -
LPLIPAL2E120: Lysophospholipase L2 (2-acylglycerophosphoethanolamine, n-C12:0) | 2-Acyl-sn-glycero-3-phosphoethanolamine (n-C12:0) + H2O → Dodecanoate (n-C12:0) + Sn-Glycero-3-phosphoethanolamine + H+ | cytosol | - | pldB [WP_067434562_1] | -
GPDDA2: Glycerophosphodiester phosphodiesterase (Glycerophosphoethanolamine) | Sn-Glycero-3-phosphoethanolamine + H2O → Ethanolamine + Glycerol 3-phosphate + H+ | cytosol | 3.1.4.46 | WP_067427131.1 | -
LPLIPAL2E140: Lysophospholipase L2 (2-acylglycerophosphoethanolamine, n-C14:0) | 2-Acyl-sn-glycero-3-phosphoethanolamine (n-C14:0) + H2O → Sn-Glycero-3-phosphoethanolamine + H+ + Tetradecanoate (n-C14:0) | cytosol | - | pldB [WP_067434562_1] | -
LPLIPAL2E141: Lysophospholipase L2 (2-acylglycerophosphoethanolamine, n-C14:1) | 2-Acyl-sn-glycero-3-phosphoethanolamine (n-C14:1) + H2O → Sn-Glycero-3-phosphoethanolamine + H+ + Tetradecenoate (n-C14:1) | cytosol | - | pldB [WP_067434562_1] | -
LPLIPAL2E160: Lysophospholipase L2 (2-acylglycerophosphoethanolamine, n-C16:0) | 2-Acyl-sn-glycero-3-phosphoethanolamine (n-C16:0) + H2O → Sn-Glycero-3-phosphoethanolamine + H+ + Hexadecanoate (n-C16:0) | cytosol | 3.1.1.5 | pldB [WP_067434562_1] | -
LPLIPAL2E161: Lysophospholipase L2 (2-acylglycerophosphoethanolamine, n-C16:1) | 2-Acyl-sn-glycero-3-phosphoethanolamine (n-C16:1) + H2O → Sn-Glycero-3-phosphoethanolamine + H+ + Hexadecenoate (n-C16:1) | cytosol | - | pldB [WP_067434562_1] | -
LPLIPAL2E180: Lysophospholipase L2 (2-acylglycerophosphoethanolamine, n-C18:0) | 2-Acyl-sn-glycero-3-phosphoethanolamine (n-C18:0) + H2O → Sn-Glycero-3-phosphoethanolamine + H+ + Octadecanoate (n-C18:0) | cytosol | 3.1.1.5 | pldB [WP_067434562_1] | -
LPLIPAL2E181: Lysophospholipase L2 (2-acylglycerophosphoethanolamine, n-C18:1) | 2-Acyl-sn-glycero-3-phosphoethanolamine (n-C18:1) + H2O → Sn-Glycero-3-phosphoethanolamine + H+ + Octadecenoate (n-C18:1) | cytosol | - | pldB [WP_067434562_1] | -
LPLIPAL2G120: Lysophospholipase L2 (2-acylglycerophosphoglycerol, n-C12:0) | 2-Acyl-sn-glycero-3-phosphoglycerol (n-C12:0) + H2O → Dodecanoate (n-C12:0) + Glycerophosphoglycerol + H+ | cytosol | - | pldB [WP_067434562_1] | -
GPDDA4: Glycerophosphodiester phosphodiesterase (Glycerophosphoglycerol) | Glycerophosphoglycerol + H2O → Glycerol + Glycerol 3-phosphate + H+ | cytosol | 3.1.4.46 | WP_067427131.1 | -
LPLIPAL2G140: Lysophospholipase L2 (2-acylglycerophosphoglycerol, n-C14:0) | 2-Acyl-sn-glycero-3-phosphoglycerol (n-C14:0) + H2O → Glycerophosphoglycerol + H+ + Tetradecanoate (n-C14:0) | cytosol | - | pldB [WP_067434562_1] | -
LPLIPAL2G141: Lysophospholipase L2 (2-acylglycerophosphoglycerol, n-C14:1) | 2-Acyl-sn-glycero-3-phosphoglycerol (n-C14:1) + H2O → Glycerophosphoglycerol + H+ + Tetradecenoate (n-C14:1) | cytosol | - | pldB [WP_067434562_1] | -
LPLIPAL2G160: Lysophospholipase L2 (2-acylglycerophosphoglycerol, n-C16:0) | 2-Acyl-sn-glycero-3-phosphoglycerol (n-C16:0) + H2O → Glycerophosphoglycerol + H+ + Hexadecanoate (n-C16:0) | cytosol | - | pldB [WP_067434562_1] | -
LPLIPAL2G161: Lysophospholipase L2 (2-acylglycerophosphoglycerol, n-C16:1) | 2-Acyl-sn-glycero-3-phosphoglycerol (n-C16:1) + H2O → Glycerophosphoglycerol + H+ + Hexadecenoate (n-C16:1) | cytosol | - | pldB [WP_067434562_1] | -
LPLIPAL2G180: Lysophospholipase L2 (2-acylglycerophosphoglycerol, n-C18:0) | 2-Acyl-sn-glycero-3-phosphoglycerol (n-C18:0) + H2O → Glycerophosphoglycerol + H+ + Octadecanoate (n-C18:0) | cytosol | - | pldB [WP_067434562_1] | -
LPLIPAL2G181: Lysophospholipase L2 (2-acylglycerophosphoglycerol, n-C18:1) | 2-Acyl-sn-glycero-3-phosphoglycerol (n-C18:1) + H2O → Glycerophosphoglycerol + H+ + Octadecenoate (n-C18:1) | cytosol | - | pldB [WP_067434562_1] | -
PGPP120pp: Phosphatidylglycerol phosphate phosphatase (periplasm, n-C14:0) | H2O + Phosphatidylglycerophosphate (didodecanoyl, n-C12:0) → Phosphatidylglycerol (didodecanoyl, n-C12:0) + Phosphate | periplasm | 3.1.3.27 | WP_067430976.1 or WP_071852486.1 | -
CLPNS120pp: Cardiolipin synthase (periplasmic, n-C12:0) | 2 Phosphatidylglycerol (didodecanoyl, n-C12:0) ⇌ Cardiolipin (tetradodecanoyl, n-C12:0) + Glycerol | periplasm | - | WP_067428915.1 or WP_067429493.1 or WP_067431048.1 | -
CLPNH120pp: Cardiolipin hydrolase (periplasm, n-C12:0) | Cardiolipin (tetradodecanoyl, n-C12:0) + H2O → H+ + 1,2-didodecanoyl-sn-glycerol 3-phosphate + Phosphatidylglycerol (didodecanoyl, n-C12:0) | periplasm | - | - | -
PLIPA1A120pp: Phospholipase A1 (phosphatidate, n-C12:0) (periplasm) | H2O + 1,2-didodecanoyl-sn-glycerol 3-phosphate → 2-dodecanoyl-sn-glycerol 3-phosphate + Dodecanoate (n-C12:0) | periplasm | 3.1.1.32 | pldA [WP_067434574_1] | -
PLIPA2A120pp: Phospholipase A2 (phosphatidate, n-C12:0) (periplasm) | H2O + 1,2-didodecanoyl-sn-glycerol 3-phosphate → 1-dodecanoyl-sn-glycerol 3-phosphate + Dodecanoate (n-C12:0) + H+ | periplasm | 3.1.1.4 | pldA [WP_067434574_1] | -
LPLIPAL1A120pp: Lysophospholipase L1 (2-acylglycerophosphotidate, n-C12:0) (periplasm) | 1-dodecanoyl-sn-glycerol 3-phosphate + H2O → Dodecanoate (n-C12:0) + Glycerol 3-phosphate + H+ | periplasm | 3.1.1.5 | WP_067435188.1 | -
PLIPA1G120pp: Phospholipase A1 (phosphatidylglycerol, n-C12:0) (periplasm) | H2O + Phosphatidylglycerol (didodecanoyl, n-C12:0) → 2-Acyl-sn-glycero-3-phosphoglycerol (n-C12:0) + Dodecanoate (n-C12:0) + H+ | periplasm | - | pldA [WP_067434574_1] | -
PLIPA2G120pp: Phospholipase A2 (phosphatidylglycerol, n-C12:0) (periplasm) | H2O + Phosphatidylglycerol (didodecanoyl, n-C12:0) → 1-Acyl-sn-glycero-3-phosphoglycerol (n-C12:0) + Dodecanoate (n-C12:0) + H+ | periplasm | - | pldA [WP_067434574_1] | -
LPLIPAL1G120pp: Lysophospholipase L1 (2-acylglycerophosphoglycerol, n-C12:0) (periplasm) | 1-Acyl-sn-glycero-3-phosphoglycerol (n-C12:0) + H2O → Dodecanoate (n-C12:0) + Glycerophosphoglycerol + H+ | periplasm | - | WP_067435188.1 | -
CLPNS140pp: Cardiolipin synthase (periplasmic, n-C14:0) | 2 Phosphatidylglycerol (ditetradecanoyl, n-C14:0) ⇌ Cardiolipin (tetratetradecanoyl, n-C14:0) + Glycerol | periplasm | - | WP_067428915.1 or WP_067429493.1 or WP_067431048.1 | -
CLPNH140pp: Cardiolipin hydrolase (periplasm, n-C14:0) | Cardiolipin (tetratetradecanoyl, n-C14:0) + H2O → H+ + 1,2-ditetradecanoyl-sn-glycerol 3-phosphate + Phosphatidylglycerol (ditetradecanoyl, n-C14:0) | periplasm | - | - | -
PLIPA1A140pp: Phospholipase A1 (phosphatidate, n-C14:0) (periplasm) | H2O + 1,2-ditetradecanoyl-sn-glycerol 3-phosphate → 2-tetradecanoyl-sn-glycerol 3-phosphate + Tetradecanoate (n-C14:0) | periplasm | 3.1.1.32 | pldA [WP_067434574_1] | -
PLIPA2A140pp: Phospholipase A2 (phosphatidate, n-C14:0) (periplasm) | H2O + 1,2-ditetradecanoyl-sn-glycerol 3-phosphate → 1-tetradecanoyl-sn-glycerol 3-phosphate + H+ + Tetradecanoate (n-C14:0) | periplasm | 3.1.1.4 | pldA [WP_067434574_1] | -
LPLIPAL1A140pp: Lysophospholipase L1 (2-acylglycerophosphotidate, n-C14:0) (periplasm) | 1-tetradecanoyl-sn-glycerol 3-phosphate + H2O → Glycerol 3-phosphate + H+ + Tetradecanoate (n-C14:0) | periplasm | 3.1.1.5 | WP_067435188.1 | -
PLIPA1G140pp: Phospholipase A1 (phosphatidylglycerol, n-C14:0) (periplasm) | H2O + Phosphatidylglycerol (ditetradecanoyl, n-C14:0) → 2-Acyl-sn-glycero-3-phosphoglycerol (n-C14:0) + H+ + Tetradecanoate (n-C14:0) | periplasm | - | pldA [WP_067434574_1] | -
PLIPA2G140pp: Phospholipase A2 (phosphatidylglycerol, n-C14:0) (periplasm) | H2O + Phosphatidylglycerol (ditetradecanoyl, n-C14:0) → 1-Acyl-sn-glycero-3-phosphoglycerol (n-C14:0) + H+ + Tetradecanoate (n-C14:0) | periplasm | - | pldA [WP_067434574_1] | -
LPLIPAL1G140pp: Lysophospholipase L1 (2-acylglycerophosphoglycerol, n-C14:0) (periplasm) | 1-Acyl-sn-glycero-3-phosphoglycerol (n-C14:0) + H2O → Glycerophosphoglycerol + H+ + Tetradecanoate (n-C14:0) | periplasm | - | WP_067435188.1 | -
CLPNS141pp: Cardiolipin synthase (periplasmic, n-C14:1) | 2 Phosphatidylglycerol (ditetradec-7-enoyl, n-C14:1) ⇌ Cardiolipin (tetratetradec-7-enoyl, n-C14:1) + Glycerol | periplasm | - | WP_067428915.1 or WP_067429493.1 or WP_067431048.1 | -
CLPNH141pp: Cardiolipin hydrolase (periplasm, n-C14:1) | Cardiolipin (tetratetradec-7-enoyl, n-C14:1) + H2O → H+ + 1,2-ditetradec-7-enoyl-sn-glycerol 3-phosphate + Phosphatidylglycerol (ditetradec-7-enoyl, n-C14:1) | periplasm | - | - | -
PLIPA1A141pp: Phospholipase A1 (phosphatidate, n-C14:1) (periplasm) | H2O + 1,2-ditetradec-7-enoyl-sn-glycerol 3-phosphate → 2-tetradec-7-enoyl-sn-glycerol 3-phosphate + Tetradecenoate (n-C14:1) | periplasm | 3.1.1.32 | pldA [WP_067434574_1] | -
PLIPA2A141pp: Phospholipase A2 (phosphatidate, n-C14:1) (periplasm) | H2O + 1,2-ditetradec-7-enoyl-sn-glycerol 3-phosphate → 1-tetradec-7-enoyl-sn-glycerol 3-phosphate + H+ + Tetradecenoate (n-C14:1) | periplasm | 3.1.1.4 | pldA [WP_067434574_1] | -
LPLIPAL1A141pp: Lysophospholipase L1 (2-acylglycerophosphotidate, n-C14:1) (periplasm) | 1-tetradec-7-enoyl-sn-glycerol 3-phosphate + H2O → Glycerol 3-phosphate + H+ + Tetradecenoate (n-C14:1) | periplasm | 3.1.1.5 | WP_067435188.1 | -
PLIPA1G141pp: Phospholipase A1 (phosphatidylglycerol, n-C14:1) (periplasm) | H2O + Phosphatidylglycerol (ditetradec-7-enoyl, n-C14:1) → 2-Acyl-sn-glycero-3-phosphoglycerol (n-C14:1) + H+ + Tetradecenoate (n-C14:1) | periplasm | - | pldA [WP_067434574_1] | -
PLIPA2G141pp: Phospholipase A2 (phosphatidylglycerol, n-C14:1) (periplasm) | H2O + Phosphatidylglycerol (ditetradec-7-enoyl, n-C14:1) → 1-Acyl-sn-glycero-3-phosphoglycerol (n-C14:1) + H+ + Tetradecenoate (n-C14:1) | periplasm | - | pldA [WP_067434574_1] | -
LPLIPAL1G141pp: Lysophospholipase L1 (2-acylglycerophosphoglycerol, n-C14:1) (periplasm) | 1-Acyl-sn-glycero-3-phosphoglycerol (n-C14:1) + H2O → Glycerophosphoglycerol + H+ + Tetradecenoate (n-C14:1) | periplasm | - | WP_067435188.1 | -
CLPNS160pp: Cardiolipin synthase (periplasmic, n-C16:0) | 2 Phosphatidylglycerol (dihexadecanoyl, n-C16:0) ⇌ Cardiolipin (tetrahexadecanoyl, n-C16:0) + Glycerol | periplasm | - | WP_067428915.1 or WP_067429493.1 or WP_067431048.1 | -
CLPNH160pp: Cardiolipin hydrolase (periplasm, n-C16:0) | Cardiolipin (tetrahexadecanoyl, n-C16:0) + H2O → H+ + 1,2-dihexadecanoyl-sn-glycerol 3-phosphate + Phosphatidylglycerol (dihexadecanoyl, n-C16:0) | periplasm | - | - | -
PLIPA1A160pp: Phospholipase A1 (phosphatidate, n-C16:0) (periplasm) | H2O + 1,2-dihexadecanoyl-sn-glycerol 3-phosphate → 2-hexadecanoyl-sn-glycerol 3-phosphate + Hexadecanoate (n-C16:0) | periplasm | 3.1.1.32 | pldA [WP_067434574_1] | -
PLIPA2A160pp: Phospholipase A2 (phosphatidate, n-C16:0) (periplasm) | H2O + 1,2-dihexadecanoyl-sn-glycerol 3-phosphate → 1-hexadecanoyl-sn-glycerol 3-phosphate + H+ + Hexadecanoate (n-C16:0) | periplasm | 3.1.1.4 | pldA [WP_067434574_1] | -
LPLIPAL1A160pp: Lysophospholipase L1 (2-acylglycerophosphotidate, n-C16:0) (periplasm) | 1-hexadecanoyl-sn-glycerol 3-phosphate + H2O → Glycerol 3-phosphate + H+ + Hexadecanoate (n-C16:0) | periplasm | 3.1.1.5 | WP_067435188.1 | -
PLIPA1G160pp: Phospholipase A1 (phosphatidylglycerol, n-C16:0) (periplasm) | H2O + Phosphatidylglycerol (dihexadecanoyl, n-C16:0) → 2-Acyl-sn-glycero-3-phosphoglycerol (n-C16:0) + H+ + Hexadecanoate (n-C16:0) | periplasm | - | pldA [WP_067434574_1] | -
PLIPA2G160pp: Phospholipase A2 (phosphatidylglycerol, n-C16:0) (periplasm) | H2O + Phosphatidylglycerol (dihexadecanoyl, n-C16:0) → 1-Acyl-sn-glycero-3-phosphoglycerol (n-C16:0) + H+ + Hexadecanoate (n-C16:0) | periplasm | - | pldA [WP_067434574_1] | -
LPLIPAL1G160pp: Lysophospholipase L1 (2-acylglycerophosphoglycerol, n-C16:0) (periplasm) | 1-Acyl-sn-glycero-3-phosphoglycerol (n-C16:0) + H2O → Glycerophosphoglycerol + H+ + Hexadecanoate (n-C16:0) | periplasm | - | WP_067435188.1 | -
CLPNS161pp: Cardiolipin synthase (periplasmic, n-C16:1) | 2 Phosphatidylglycerol (dihexadec-9-enoyl, n-C16:1) ⇌ Cardiolipin (tetrahexadec-9-enoyl, n-C16:1) + Glycerol | periplasm | - | WP_067428915.1 or WP_067429493.1 or WP_067431048.1 | -
CLPNH161pp: Cardiolipin hydrolase (periplasm, n-C16:1) | Cardiolipin (tetrahexadec-9-enoyl, n-C16:1) + H2O → H+ + 1,2-dihexadec-9-enoyl-sn-glycerol 3-phosphate + Phosphatidylglycerol (dihexadec-9-enoyl, n-C16:1) | periplasm | - | - | -
PAPA161pp: Phosphatidate phosphatase (periplasmic, n-C16:1) | H2O + 1,2-dihexadec-9-enoyl-sn-glycerol 3-phosphate → 1,2-Diacyl-sn-glycerol (dihexadec-9-enoyl, n-C16:1) + Phosphate | periplasm | - | WP_067430976.1 | -
PLIPA1A161pp: Phospholipase A1 (phosphatidate, n-C16:1) (periplasm) | H2O + 1,2-dihexadec-9-enoyl-sn-glycerol 3-phosphate → 2-hexadec-9-enoyl-sn-glycerol 3-phosphate + Hexadecenoate (n-C16:1) | periplasm | - | pldA [WP_067434574_1] | -
PLIPA2A161pp: Phospholipase A2 (phosphatidate, n-C16:1) (periplasm) | H2O + 1,2-dihexadec-9-enoyl-sn-glycerol 3-phosphate → 1-hexadec-9-enoyl-sn-glycerol 3-phosphate + H+ + Hexadecenoate (n-C16:1) | periplasm | - | pldA [WP_067434574_1] | -
LPLIPAL1A161pp: Lysophospholipase L1 (2-acylglycerophosphotidate, n-C16:1) (periplasm) | 1-hexadec-9-enoyl-sn-glycerol 3-phosphate + H2O → Glycerol 3-phosphate + H+ + Hexadecenoate (n-C16:1) | periplasm | - | WP_067435188.1 | -
PLIPA1G161pp: Phospholipase A1 (phosphatidylglycerol, n-C16:1) (periplasm) | H2O + Phosphatidylglycerol (dihexadec-9-enoyl, n-C16:1) → 2-Acyl-sn-glycero-3-phosphoglycerol (n-C16:1) + H+ + Hexadecenoate (n-C16:1) | periplasm | - | pldA [WP_067434574_1] | -
PLIPA2G161pp: Phospholipase A2 (phosphatidylglycerol, n-C16:1) (periplasm) | H2O + Phosphatidylglycerol (dihexadec-9-enoyl, n-C16:1) → 1-Acyl-sn-glycero-3-phosphoglycerol (n-C16:1) + H+ + Hexadecenoate (n-C16:1) | periplasm | - | pldA [WP_067434574_1] | -
LPLIPAL1G161pp: Lysophospholipase L1 (2-acylglycerophosphoglycerol, n-C16:1) (periplasm) | 1-Acyl-sn-glycero-3-phosphoglycerol (n-C16:1) + H2O → Glycerophosphoglycerol + H+ + Hexadecenoate (n-C16:1) | periplasm | - | WP_067435188.1 | -
CLPNS180pp: Cardiolipin synthase (periplasmic, n-C18:0) | 2 Phosphatidylglycerol (dioctadecanoyl, n-C18:0) ⇌ Cardiolipin (tetraoctadecanoyl, n-C18:0) + Glycerol | periplasm | - | WP_067428915.1 or WP_067429493.1 or WP_067431048.1 | -
CLPNH180pp: Cardiolipin hydrolase (periplasm, n-C18:0) | Cardiolipin (tetraoctadecanoyl, n-C18:0) + H2O → H+ + 1,2-dioctadecanoyl-sn-glycerol 3-phosphate + Phosphatidylglycerol (dioctadecanoyl, n-C18:0) | periplasm | - | - | -
PLIPA1A180pp: Phospholipase A1 (phosphatidate, n-C18:0) (periplasm) | H2O + 1,2-dioctadecanoyl-sn-glycerol 3-phosphate → 2-octadecanoyl-sn-glycerol 3-phosphate + Octadecanoate (n-C18:0) | periplasm | 3.1.1.32 | pldA [WP_067434574_1] | -
PLIPA2A180pp: Phospholipase A2 (phosphatidate, n-C18:0) (periplasm) | H2O + 1,2-dioctadecanoyl-sn-glycerol 3-phosphate → 1-octadecanoyl-sn-glycerol 3-phosphate + H+ + Octadecanoate (n-C18:0) | periplasm | 3.1.1.4 | pldA [WP_067434574_1] | -
LPLIPAL1A180pp: Lysophospholipase L1 (2-acylglycerophosphotidate, n-C18:0) (periplasm) | 1-octadecanoyl-sn-glycerol 3-phosphate + H2O → Glycerol 3-phosphate + H+ + Octadecanoate (n-C18:0) | periplasm | 3.1.1.5 | WP_067435188.1 | -
PLIPA1G180pp: Phospholipase A1 (phosphatidylglycerol, n-C18:0) (periplasm) | H2O + Phosphatidylglycerol (dioctadecanoyl, n-C18:0) → 2-Acyl-sn-glycero-3-phosphoglycerol (n-C18:0) + H+ + Octadecanoate (n-C18:0) | periplasm | - | pldA [WP_067434574_1] | -
PLIPA2G180pp: Phospholipase A2 (phosphatidylglycerol, n-C18:0) (periplasm) | H2O + Phosphatidylglycerol (dioctadecanoyl, n-C18:0) → 1-Acyl-sn-glycero-3-phosphoglycerol (n-C18:0) + H+ + Octadecanoate (n-C18:0) | periplasm | - | pldA [WP_067434574_1] | -
LPLIPAL1G180pp: Lysophospholipase L1 (2-acylglycerophosphoglycerol, n-C18:0) (periplasm) | 1-Acyl-sn-glycero-3-phosphoglycerol (n-C18:0) + H2O → Glycerophosphoglycerol + H+ + Octadecanoate (n-C18:0) | periplasm | - | WP_067435188.1 | -
CLPNS181pp: Cardiolipin synthase (periplasmic, n-C18:1) | 2 Phosphatidylglycerol (dioctadec-11-enoyl, n-C18:1) ⇌ Cardiolipin (tetraoctadec-11-enoyl, n-C18:1) + Glycerol | periplasm | - | WP_067428915.1 or WP_067429493.1 or WP_067431048.1 | -
CLPNH181pp: Cardiolipin hydrolase (periplasm, n-C18:1) | Cardiolipin (tetraoctadec-11-enoyl, n-C18:1) + H2O → H+ + 1,2-dioctadec-11-enoyl-sn-glycerol 3-phosphate + Phosphatidylglycerol (dioctadec-11-enoyl, n-C18:1) | periplasm | - | - | -
PAPA181pp: Phosphatidate phosphatase (periplasmic, n-C18:1) | H2O + 1,2-dioctadec-11-enoyl-sn-glycerol 3-phosphate → 1,2-Diacyl-sn-glycerol (dioctadec-11-enoyl, n-C18:1) + Phosphate | periplasm | - | WP_067430976.1 | -
PLIPA1A181pp: Phospholipase A1 (phosphatidate, n-C18:1) (periplasm) | H2O + 1,2-dioctadec-11-enoyl-sn-glycerol 3-phosphate → 2-octadec-11-enoyl-sn-glycerol 3-phosphate + Octadecenoate (n-C18:1) | periplasm | - | pldA [WP_067434574_1] | -
PLIPA2A181pp: Phospholipase A2 (phosphatidate, n-C18:1) (periplasm) | H2O + 1,2-dioctadec-11-enoyl-sn-glycerol 3-phosphate → 1-octadec-11-enoyl-sn-glycerol 3-phosphate + H+ + Octadecenoate (n-C18:1) | periplasm | - | pldA [WP_067434574_1] | -
LPLIPAL1A181pp: Lysophospholipase L1 (2-acylglycerophosphotidate, n-C18:1) (periplasm) | 1-octadec-11-enoyl-sn-glycerol 3-phosphate + H2O → Glycerol 3-phosphate + H+ + Octadecenoate (n-C18:1) | periplasm | - | WP_067435188.1 | -
PLIPA1G181pp: Phospholipase A1 (phosphatidylglycerol, n-C18:1) (periplasm) | H2O + Phosphatidylglycerol (dioctadec-11-enoyl, n-C18:1) → 2-Acyl-sn-glycero-3-phosphoglycerol (n-C18:1) + H+ + Octadecenoate (n-C18:1) | periplasm | - | pldA [WP_067434574_1] | -
PLIPA2G181pp: Phospholipase A2 (phosphatidylglycerol, n-C18:1) (periplasm) | H2O + Phosphatidylglycerol (dioctadec-11-enoyl, n-C18:1) → 1-Acyl-sn-glycero-3-phosphoglycerol (n-C18:1) + H+ + Octadecenoate (n-C18:1) | periplasm | - | pldA [WP_067434574_1] | -
LPLIPAL1G181pp: Lysophospholipase L1 (2-acylglycerophosphoglycerol, n-C18:1) (periplasm) | 1-Acyl-sn-glycero-3-phosphoglycerol (n-C18:1) + H2O → Glycerophosphoglycerol + H+ + Octadecenoate (n-C18:1) | periplasm | - | WP_067435188.1 | -
PGPP140pp: Phosphatidylglycerol phosphate phosphatase (periplasm, n-C14:0) | H2O + Phosphatidylglycerophosphate (ditetradecanoyl, n-C14:0) → Phosphatidylglycerol (ditetradecanoyl, n-C14:0) + Phosphate | periplasm | - | WP_067430976.1 or WP_071852486.1 | -
PGPP141pp: Phosphatidylglycerol phosphate phosphatase (periplasm, n-C14:1) | H2O + Phosphatidylglycerophosphate (ditetradec-7-enoyl, n-C14:1) → Phosphatidylglycerol (ditetradec-7-enoyl, n-C14:1) + Phosphate | periplasm | - | WP_067430976.1 or WP_071852486.1 | -
PGPP160pp: Phosphatidylglycerol phosphate phosphatase (periplasm, n-C16:0) | H2O + Phosphatidylglycerophosphate (dihexadecanoyl, n-C16:0) → Phosphatidylglycerol (dihexadecanoyl, n-C16:0) + Phosphate | periplasm | 3.1.3.27 | WP_067430976.1 or WP_071852486.1 | -
PGPP161pp: Phosphatidylglycerol phosphate phosphatase (periplasm, n-C16:1) | H2O + Phosphatidylglycerophosphate (dihexadec-9-enoyl, n-C16:1) → Phosphatidylglycerol (dihexadec-9-enoyl, n-C16:1) + Phosphate | periplasm | 3.1.3.27 | WP_067430976.1 or WP_071852486.1 | -
PGPP180pp: Phosphatidylglycerol phosphate phosphatase (periplasm, n-C18:0) | H2O + Phosphatidylglycerophosphate (dioctadecanoyl, n-C18:0) → Phosphatidylglycerol (dioctadecanoyl, n-C18:0) + Phosphate | periplasm | 3.1.3.27 | WP_067430976.1 or WP_071852486.1 | -
PGPP181pp: Phosphatidylglycerol phosphate phosphatase (periplasm, n-C18:1) | H2O + Phosphatidylglycerophosphate (dioctadec-11-enoyl, n-C18:1) → Phosphatidylglycerol (dioctadec-11-enoyl, n-C18:1) + Phosphate | periplasm | 3.1.3.27 | WP_067430976.1 or WP_071852486.1 | -
PLIPA1E120pp: Phospholipase A1 (phosphatidylethanolamine, n-C12:0) (periplasm) | H2O + Phosphatidylethanolamine (didodecanoyl, n-C12:0) → 2-Acyl-sn-glycero-3-phosphoethanolamine (n-C12:0) + Dodecanoate (n-C12:0) + H+ | periplasm | - | pldA [WP_067434574_1] | -
PLIPA1E140pp: Phospholipase A1 (phosphatidylethanolamine, n-C14:0) (periplasm) | H2O + Phosphatidylethanolamine (ditetradecanoyl, n-C14:0) → 2-Acyl-sn-glycero-3-phosphoethanolamine (n-C14:0) + H+ + Tetradecanoate (n-C14:0) | periplasm | - | pldA [WP_067434574_1] | -
PLIPA1E141pp: Phospholipase A1 (phosphatidylethanolamine, n-C14:1) (periplasm) | H2O + Phosphatidylethanolamine (ditetradec-7-enoyl, n-C14:1) → 2-Acyl-sn-glycero-3-phosphoethanolamine (n-C14:1) + H+ + Tetradecenoate (n-C14:1) | periplasm | - | pldA [WP_067434574_1] | -
PLIPA1E160pp: Phospholipase A1 (phosphatidylethanolamine, n-C16:0) (periplasm) | H2O + Phosphatidylethanolamine (dihexadecanoyl, n-C16:0) → 2-Acyl-sn-glycero-3-phosphoethanolamine (n-C16:0) + H+ + Hexadecanoate (n-C16:0) | periplasm | 3.1.1.32 | pldA [WP_067434574_1] | -
PLIPA1E161pp: Phospholipase A1 (phosphatidylethanolamine, n-C16:1) (periplasm) | H2O + Phosphatidylethanolamine (dihexadec-9enoyl, n-C16:1) → 2-Acyl-sn-glycero-3-phosphoethanolamine (n-C16:1) + H+ + Hexadecenoate (n-C16:1) | periplasm | - | pldA [WP_067434574_1] | -
PLIPA1E180pp: Phospholipase A1 (phosphatidylethanolamine, n-C18:0) (periplasm) | H2O + Phosphatidylethanolamine (dioctadecanoyl, n-C18:0) → 2-Acyl-sn-glycero-3-phosphoethanolamine (n-C18:0) + H+ + Octadecanoate (n-C18:0) | periplasm | 3.1.1.32 | pldA [WP_067434574_1] | -
PLIPA1E181pp: Phospholipase A1 (phosphatidylethanolamine, n-C18:1) (periplasm) | H2O + Phosphatidylethanolamine (dioctadec-11-enoyl, n-C18:1) → 2-Acyl-sn-glycero-3-phosphoethanolamine (n-C18:1) + H+ + Octadecenoate (n-C18:1) | periplasm | - | pldA [WP_067434574_1] | -
PLIPA2E120pp: Phospholipase A2 (phosphatidylethanolamine, n-C12:0) (periplasm) | H2O + Phosphatidylethanolamine (didodecanoyl, n-C12:0) → 1-Acyl-sn-glycero-3-phosphoethanolamine (n-C12:0) + Dodecanoate (n-C12:0) + H+ | periplasm | - | pldA [WP_067434574_1] | -
LPLIPAL1E120pp: Lysophospholipase L1 (2-acylglycerophosphoethanolamine, n-C12:0) (periplasm) | 1-Acyl-sn-glycero-3-phosphoethanolamine (n-C12:0) + H2O → Dodecanoate (n-C12:0) + Sn-Glycero-3-phosphoethanolamine + H+ | periplasm | - | WP_067435188.1 | -
GPDDA2pp: Glycerophosphodiester phosphodiesterase (Glycerophosphoethanolamine) | Sn-Glycero-3-phosphoethanolamine + H2O → Ethanolamine + Glycerol 3-phosphate + H+ | periplasm | 3.1.4.46 | - | -
PLIPA2E140pp: Phospholipase A2 (phosphatidylethanolamine, n-C14:0) (periplasm) | H2O + Phosphatidylethanolamine (ditetradecanoyl, n-C14:0) → 1-Acyl-sn-glycero-3-phosphoethanolamine (n-C14:0) + H+ + Tetradecanoate (n-C14:0) | periplasm | - | pldA [WP_067434574_1] | -
LPLIPAL1E140pp: Lysophospholipase L1 (2-acylglycerophosphoethanolamine, n-C14:0) (periplasm) | 1-Acyl-sn-glycero-3-phosphoethanolamine (n-C14:0) + H2O → Sn-Glycero-3-phosphoethanolamine + H+ + Tetradecanoate (n-C14:0) | periplasm | - | WP_067435188.1 | -
PLIPA2E141pp: Phospholipase A2 (phosphatidylethanolamine, n-C14:1) (periplasm) | H2O + Phosphatidylethanolamine (ditetradec-7-enoyl, n-C14:1) → 1-Acyl-sn-glycero-3-phosphoethanolamine (n-C14:1) + H+ + Tetradecenoate (n-C14:1) | periplasm | - | pldA [WP_067434574_1] | -
LPLIPAL1E141pp: Lysophospholipase L1 (2-acylglycerophosphoethanolamine, n-C14:1) (periplasm) | 1-Acyl-sn-glycero-3-phosphoethanolamine (n-C14:1) + H2O → Sn-Glycero-3-phosphoethanolamine + H+ + Tetradecenoate (n-C14:1) | periplasm | - | WP_067435188.1 | -
PLIPA2E160pp: Phospholipase A2 (phosphatidylethanolamine, n-C16:0) (periplasm) | H2O + Phosphatidylethanolamine (dihexadecanoyl, n-C16:0) → 1-Acyl-sn-glycero-3-phosphoethanolamine (n-C16:0) + H+ + Hexadecanoate (n-C16:0) | periplasm | - | pldA [WP_067434574_1] | -
LPLIPAL1E160pp: Lysophospholipase L1 (2-acylglycerophosphoethanolamine, n-C16:0) (periplasm) | 1-Acyl-sn-glycero-3-phosphoethanolamine (n-C16:0) + H2O → Sn-Glycero-3-phosphoethanolamine + H+ + Hexadecanoate (n-C16:0) | periplasm | - | WP_067435188.1 | -
PLIPA2E161pp: Phospholipase A2 (phosphatidylethanolamine, n-C16:1) (periplasm) | H2O + Phosphatidylethanolamine (dihexadec-9enoyl, n-C16:1) → 1-Acyl-sn-glycero-3-phosphoethanolamine (n-C16:1) + H+ + Hexadecenoate (n-C16:1) | periplasm | - | pldA [WP_067434574_1] | -
LPLIPAL1E161pp: Lysophospholipase L1 (2-acylglycerophosphoethanolamine, n-C16:1) (periplasm) | 1-Acyl-sn-glycero-3-phosphoethanolamine (n-C16:1) + H2O → Sn-Glycero-3-phosphoethanolamine + H+ + Hexadecenoate (n-C16:1) | periplasm | - | WP_067435188.1 | -
PLIPA2E180pp: Phospholipase A2 (phosphatidylethanolamine, n-C18:0) (periplasm) | H2O + Phosphatidylethanolamine (dioctadecanoyl, n-C18:0) → 1-Acyl-sn-glycero-3-phosphoethanolamine (n-C18:0) + H+ + Octadecanoate (n-C18:0) | periplasm | - | pldA [WP_067434574_1] | -
LPLIPAL1E180pp: Lysophospholipase L1 (2-acylglycerophosphoethanolamine, n-C18:0) (periplasm) | 1-Acyl-sn-glycero-3-phosphoethanolamine (n-C18:0) + H2O → Sn-Glycero-3-phosphoethanolamine + H+ + Octadecanoate (n-C18:0) | periplasm | - | WP_067435188.1 | -
PLIPA2E181pp: Phospholipase A2 (phosphatidylethanolamine, n-C18:1) (periplasm) | H2O + Phosphatidylethanolamine (dioctadec-11-enoyl, n-C18:1) → 1-Acyl-sn-glycero-3-phosphoethanolamine (n-C18:1) + H+ + Octadecenoate (n-C18:1) | periplasm | - | pldA [WP_067434574_1] | -
LPLIPAL1E181pp: Lysophospholipase L1 (2-acylglycerophosphoethanolamine, n-C18:1) (periplasm) | 1-Acyl-sn-glycero-3-phosphoethanolamine (n-C18:1) + H2O → Sn-Glycero-3-phosphoethanolamine + H+ + Octadecenoate (n-C18:1) | periplasm | - | WP_067435188.1 | -